# Quorum sensing - Poseidonibacter lekithochrous
KEGG pathway alk02024
Organism: Poseidonibacter lekithochrous (Prokaryotes > Bacteria > Campylobacterota > Poseidonibacter)
The steps and any description are KEGG's general ones. This genome's genes are matched to them by orthology.
Class: Cellular Processes > Cellular community - prokaryotes

## Interactions and regulation (reference wiring, genes placed by orthology)
* luxS is linked to ALEK_3027 [luxP] via AI-2.
* luxS is linked to R-THMF (relation type not given).
* ALEK_2768 [nisR] induces expression of ALEK_2768 [nisR].

## Genes
* ribA1 (ALEK_1271): GTP cyclohydrolase II [K01497; EC 3.5.4.25]
* ribA2 (ALEK_1810): GTP cyclohydrolase II [K01497; EC 3.5.4.25]
* aroG (ALEK_3126): 2-dehydro-3-deoxyphosphoheptonate aldolase (DAHP synthetase, class II) [K01626; EC 2.5.1.54]
* trpE (ALEK_0958): anthranilate synthase component I [K01657; EC 4.1.3.27]
* trpG (ALEK_2957): anthranilate phosphoribosyltransferase \/ anthranilate synthase component II, TrpG subunit [K01658; EC 4.1.3.27]
* fadD (ALEK_1465): long-chain acyl-CoA synthetase [K01897; EC 6.2.1.3]
* livG1 (ALEK_0493): branched-chain amino acid transport system ATP-binding protein [K01995]
* livG2 (ALEK_1541): branched-chain amino acid transport system ATP-binding protein [K01995]
* livF1 (ALEK_0494): branched-chain amino acid transport system ATP-binding protein [K01996]
* livF2 (ALEK_1542): branched-chain amino acid transport system ATP-binding protein [K01996]
* livH1 (ALEK_0491): branched-chain amino acid transport system permease protein [K01997]
* livH2 (ALEK_1539): branched-chain amino acid transport system permease protein [K01997]
* livM1 (ALEK_0492): branched-chain amino acid transport system permease protein [K01998]
* livM2 (ALEK_1540): branched-chain amino acid transport system permease protein [K01998]
* livK1 (ALEK_0490): branched-chain amino acid transport system substrate-binding protein [K01999]
* livK2 (ALEK_1538): branched-chain amino acid transport system substrate-binding protein [K01999]
* ALEK_2696: branched-chain amino acid transport system substrate-binding protein [K01999]
* secA (ALEK_2116): preprotein translocase, SecA subunit [K03070; EC 7.4.2.8]
* secE (ALEK_2925): preprotein translocase subunit SecE [K03073]
* secG (ALEK_3379): preprotein translocase subunit SecG [K03075]
* secY (ALEK_1091): preprotein translocase subunit SecY [K03076]
* ffh (ALEK_2870): signal recognition particle protein [K03106; EC 3.6.5.4]
* ftsY (ALEK_2433): fused signal recognition particle receptor [K03110]
* ALEK_0563: preprotein translocase subunit YajC [K03210]
* yajC (ALEK_0638): preprotein translocase subunit YajC [K03210]
* oxaA (ALEK_2690): YidC/Oxa1 family membrane protein insertase [K03217]
* luxS (ALEK_0204): S-ribosylhomocysteine lyase [K07173; EC 4.4.1.21]
* ALEK_1502: bacterial/archaeal transporter family-2 protein [K09936]
* ALEK_3027: autoinducer 2-binding periplasmic protein LuxP [K10910]
* ribD (ALEK_0437): diaminohydroxyphosphoribosylaminopyrimidine deaminase \/ 5-amino-6-(5-phosphoribosylamino)uracil reductase [K11752; EC 3.5.4.26, 1.1.1.193]
* ALEK_2423: outer membrane protein, multidrug efflux system [K18139]
* ALEK_2768: two-component system, OmpR family, lantibiotic biosynthesis response regulator NisR/SpaR [K20488]
